A KEGG organism pathway
Organism: Bombus pascuorum (common carder bee) (Eukaryotes > Animals > Insects > Hymenoptera)
The steps and any description are KEGG's general ones. This genome's genes are matched to them by orthology.

## Interactions and regulation (reference wiring, genes placed by orthology)
  Key: -> activation, -| inhibition, => induced expression, =| repressed expression, --- binding, -+- dissociation, ..> indirect effect, -/- lost interaction, ... state change.
  mio group (mio, Nup44A, Wdr24, Wdr59, Sec13) -| Iml1/Nprl2/Nprl3
  Iml1/Nprl2/Nprl3 -| RagA-B
  RagA-B --- RagC-D
  mnd --- CD98hc
  AMP -> AMPKalpha
  AMPKalpha -> the complex of Tsc1/gig + TBC1d7 (phosphorylation)
  AMPKalpha -| Tor (phosphorylation)
  the complex of Tsc1/gig + TBC1d7 -| Rheb
  Rheb -> Tor
  Tor --- Lst8; raptor; Tti1
  Tor -> CLIP-190; Lpin; 132905016 [RPS6KB]/132916662 [RPS6KB] (phosphorylation)
  Tor -| Atg1 (phosphorylation)
  132905016 [RPS6KB]/132916662 [RPS6KB] -> eIF4B; 132906831 [RP-S6e]/132907074 [RP-S6e] (phosphorylation)
  the complex of Lkb1 + Mo25 -> AMPKalpha (phosphorylation)
  132911761 [SLC38A9] -> Lamtor1 group (Lamtor1, Lamtor2, Lamtor3, Lamtor4, Lamtor5)
  Lamtor1 group -> the complex of RagA-B + RagC-D
  the complex of RagA-B + RagC-D -> Tor
  Vha55 group (Vha55, Vha44, Vha36-1, Vha26, Vha14-1, Vha13, VhaSFD, 132905992 [ATPeV1A]) -> Lamtor1 group
  132913122 [FNIP2] -> the complex of RagA-B + RagC-D
  Skp2 -| RagA-B (ubiquitination)
  wg group (wg, Wnt10, 132916244 [WNT4], 132906213 [WNT5], 132910594 [WNT6], 132915045 [WNT11]) -> the complex of fz/fz2 + arr
  the complex of fz/fz2 + arr -> dsh
  dsh -| 132906534 [GSK3B]
  132906534 [GSK3B] -> the complex of Tsc1/gig + TBC1d7 (phosphorylation)
  fz/fz2 --- arr
  IKKbeta -| the complex of Tsc1/gig + TBC1d7 (phosphorylation)
  Pten -| Phosphatidylinositol-3,4,5-trisphosphate (phosphorylation)
  Phosphatidylinositol-3,4,5-trisphosphate -> Pdk1
  Pdk1 -> Akt (phosphorylation)
  Akt -| PRAS40; the complex of Tsc1/gig + TBC1d7 (phosphorylation)
  PRAS40 -| raptor; Tor
  132913584 [INS] -> InR-2/132905800 [INSR]
  InR-2/132905800 [INSR] -> drk; chico
  drk -> Sos
  Sos -> Ras85D
  Ras85D -> Raf
  Raf -> Dsor1 (phosphorylation)
  Dsor1 -> rl (phosphorylation)
  rl -> 132913025 [RPS6KA] (phosphorylation)
  rl -| the complex of Tsc1/gig + TBC1d7 (phosphorylation)
  132913025 [RPS6KA] -| the complex of Tsc1/gig + TBC1d7 (phosphorylation)
  chico -> Pi3K92E/Pi3K21B (phosphorylation)
  Pi3K92E/Pi3K21B -> Phosphatidylinositol-3,4,5-trisphosphate
  Pi3K92E/Pi3K21B -> Tor (phosphorylation)
  Tor --- rictor
  Tor -> Rho1; Pkc53E (phosphorylation)
  rictor --- Sin1
  132905016 [RPS6KB]/132916662 [RPS6KB] -| chico (phosphorylation)

## Genes
  132916244: wingless-type MMTV integration site family, member 4 [K00408]
  132906213: wingless-type MMTV integration site family, member 5 [K00444]
  132910594: wingless-type MMTV integration site family, member 6 [K00445]
  Pi3K92E (132907559): phosphatidylinositol 4,5-bisphosphate 3-kinase catalytic subunit delta isoform [K00922; EC 2.7.1.153]
  Pten (132905509): phosphatidylinositol 3,4,5-trisphosphate 3-phosphatase and dual-specificity protein phosphatase PTEN isoform X1 [K01110; EC 3.1.3.16, 3.1.3.48, 3.1.3.67]
  Wnt10 (132910262): wingless-type MMTV integration site family, member 10 [K01357]
  132915045: wingless-type MMTV integration site family, member 11 [K01384]
  VhaSFD (132909544): V-type H+-transporting ATPase subunit H [K02144]
  132905992: V-type proton ATPase catalytic subunit A [K02145; EC 7.1.2.2]
  Vha55 (132911648): V-type H+-transporting ATPase subunit B [K02147]
  Vha44 (132912575): V-type H+-transporting ATPase subunit C [K02148]
  Vha36-1 (132906561): V-type H+-transporting ATPase subunit D [K02149]
  Vha26 (132912938): V-type H+-transporting ATPase subunit E [K02150]
  Vha14-1 (132906196): V-type H+-transporting ATPase subunit F [K02151]
  Vha13 (132909584): V-type H+-transporting ATPase subunit G [K02152]
  dsh (132911314): segment polarity protein dishevelled [K02353]
  fz2 (132908644): frizzled-2-like [K02375]
  fz (132905473): frizzled-7-B [K02432]
  Pi3K21B (132910786): uncharacterized protein LOC132910786 isoform X1 [K02649]
  Pkc53E (132907569): protein kinase C, brain isozyme isoform X1 [K02677; EC 2.7.11.13]
  132906831: small ribosomal subunit protein eS6-like [K02991]
  132907074: small ribosomal subunit protein eS6-like [K02991]
  arr (132915129): low density lipoprotein receptor-related protein 5/6 [K03068]
  132906534: protein kinase shaggy-like isoform X1 [K03083; EC 2.7.11.26]
  Sos (132911247): protein son of sevenless isoform X1 [K03099]
  wg (132910809): wingless-type MMTV integration site family, member 1 [K03209]
  eIF4B (132909545): eukaryotic translation initiation factor 4B [K03258]
  eIF4E4 (132908535): eukaryotic translation initiation factor 4E-1A-like isoform X1 [K03259]
  eIF4EHP (132909856): eukaryotic translation initiation factor 4E type 2 isoform X1 [K03259]
  Skp2 (132910801): S-phase kinase-associated protein 2 isoform X1 [K03875]
  drk (132913788): growth factor receptor-bound protein 2 [K04364]
  Raf (132905244): raf homolog serine/threonine-protein kinase Raf [K04365; EC 2.7.11.1]
  Dsor1 (132906665): dual specificity mitogen-activated protein kinase kinase dSOR1 [K04368; EC 2.7.12.2]
  Lamtor3 (132909871): ragulator complex protein LAMTOR3 [K04370]
  rl (132905579): mitogen-activated protein kinase 1 [K04371; EC 2.7.11.24]
  132913025: ribosomal protein S6 kinase 2 beta-like [K04373; EC 2.7.11.1]
  Akt (132907424): RAC serine/threonine-protein kinase [K04456; EC 2.7.11.1]
  Rho1 (132910498): Ras homolog gene family, member A [K04513]
  132913584: LIRP-like [K04526]
  132905800: insulin receptor-like isoform X1 [K04527; EC 2.7.10.1]
  InR-2 (132908057): insulin-like peptide receptor [K04527; EC 2.7.10.1]
  132905016: ribosomal protein S6 kinase beta-1-like [K04688; EC 2.7.11.1]
  132916662: ribosomal protein S6 kinase beta-1-like [K04688; EC 2.7.11.1]
  Pdk1 (132916389): 3-phosphoinositide-dependent protein kinase 1 isoform X1 [K06276; EC 2.7.11.1]
  CD98hc (132912785): solute carrier family 3, member 2 [K06519]
  AMPKalpha (132913543): 5'-AMP-activated protein kinase catalytic subunit alpha-2 [K07198; EC 2.7.11.31]
  Tor (132907176): serine/threonine-protein kinase mTOR [K07203; EC 2.7.11.1]
  raptor (132907376): regulatory associated protein of mTOR [K07204]
  Tsc1 (132916601): tuberous sclerosis 1 [K07206]
  gig (132906795): tuberous sclerosis 2 [K07207]
  Rheb (132910583): Ras homolog enriched in brain [K07208]
  IKKbeta (132907958): inhibitor of nuclear factor kappa-B kinase subunit beta-like [K07209; EC 2.7.11.10]
  Lkb1 (132913309): serine/threonine-protein kinase STK11-like isoform X1 [K07298; EC 2.7.11.1]
  Ras85D (132908051): ras-like protein 1 [K07827]
  Lst8 (132912982): target of rapamycin complex subunit LST8 [K08266]
  rictor (132914686): rapamycin-insensitive companion of mTOR [K08267]
  Atg1 (132904868): serine/threonine-protein kinase unc-51 isoform X1 [K08269; EC 2.7.11.1]
  Mo25 (132910684): calcium binding protein 39 [K08272]
  CLIP-190 (132905552): restin homolog isoform X1 [K10421]
  mnd (132909547): Y+L amino acid transporter 2 [K13780]
  Sec13 (132912525): protein SEC13 homolog [K14004]
  Nup44A (132912607): nucleoporin SEH1 isoform X1 [K14299]
  132911761: solute carrier family 38 (sodium-coupled neutral amino acid transporter), member 9 [K14995]
  Lpin (132908837): phosphatidate phosphatase LPIN2 isoform X1 [K15728; EC 3.1.3.4]
  chico (132911059): insulin receptor substrate 1-B isoform X1 [K16172]
  PRAS40 (132911960): proline-rich AKT1 substrate 1 [K16184]
  RagA-B (132908967): Ras-related GTP-binding protein A/B [K16185]
  RagC-D (132908959): Ras-related GTP-binding protein C/D [K16186]
  Lamtor5 (132912330): ragulator complex protein LAMTOR5 [K16344]
  TBC1d7 (132911769): TBC1 domain family member 7 [K20396]
  Lamtor1 (132907810): ragulator complex protein LAMTOR1 [K20397]
  Lamtor2 (132906790): ragulator complex protein LAMTOR2 [K20398]
  Lamtor4 (132913769): ragulator complex protein LAMTOR4 [K20399]
  132913122: folliculin-interacting protein 2 [K20401]
  Tti1 (132910007): TELO2-interacting protein 1 homolog isoform X1 [K20403]
  Iml1 (132911219): SEA/GATOR complex protein SEA1/DEPDC5 [K20404]
  Nprl2 (132906459): nitrogen permease regulator 2 [K20405]
  Nprl3 (132915177): nitrogen permease regulator 3 [K20406]
  mio (132907422): SEA/GATOR complex protein SEA4/MIOS [K20407]
  Wdr24 (132913964): SEA/GATOR complex protein SEA2/WDR24 [K20408]
  Wdr59 (132906984): SEA/GATOR complex protein SEA3/WDR59 [K20409]
  Sin1 (132905215): target of rapamycin complex 2 subunit MAPKAP1/AVO1 [K20410]

The pathway described above: mTOR signaling pathway - Bombus pascuorum (common carder bee)
KEGG pathway bpas04150
Class: Environmental Information Processing > Signal transduction
